Organism: Chenopodium quinoa
Source: MapMan bin assignment (PLAZA 5.0)

Genes assigned to this bin (2):
- LOC110737694 (30S ribosomal protein S20, chloroplastic-like)
- AUR62036161

MapMan bin: Protein biosynthesis > organelle machinery > plastidial ribosome > small ribosomal subunit proteome > component psRPS20
Identifier: 17.7.2.2.20
Parent bin: Protein biosynthesis > organelle machinery > plastidial ribosome > small ribosomal subunit proteome
